# Protein biosynthesis > translation initiation > Pre-Initiation Complex (PIC) module > eIF3 mRNA-to-PIC binding complex > component eIF3a

Organism: Elaeis guineensis
Source: MapMan bin assignment (PLAZA 5.0)

Genes assigned to this bin (2):
- p5.00_sc00056_p0022
- p5.00_sc00009_p0139

Identifier: 17.4.1.3.1
Parent bin: Protein biosynthesis > translation initiation > Pre-Initiation Complex (PIC) module > eIF3 mRNA-to-PIC binding complex
